Organism: Zoysia japonica

Inferred computationally, by protein orthology, from the curated rice pathway; names of forms and residue numbers follow that pathway's proteins.

Steps (the source gives no order):

(1) Expression of ARF1
Outputs: Homologues of ARF1
Takes place in: nucleoplasm
Where:
  Homologues of ARF1 = any of Zjn_sc00070.1.g00570.1.sm.mkhc, Zjn_sc00017.1.g03160.1.sm.mkhc

(2) Expression of MPK3
Outputs: Homologues of MPK3
Takes place in: nucleoplasm
Where:
  Homologues of MPK3 = any of Zjn_sc00003.1.g04140.1.sm.mkhc, Zjn_sc00002.1.g05550.1.sm.mkhc, Zjn_sc00063.1.g01840.1.sm.mk

(3) Expression of MPK6
Outputs: Homologues of MPK3
Takes place in: nucleoplasm
Positive regulators: IAA
Where:
  IAA = indole-3-acetic acid

Genes (5): Zjn_sc00002.1.g05550.1.sm.mkhc, Zjn_sc00003.1.g04140.1.sm.mkhc, Zjn_sc00017.1.g03160.1.sm.mkhc, Zjn_sc00063.1.g01840.1.sm.mk, Zjn_sc00070.1.g00570.1.sm.mkhc

These steps make up the pathway: Root elongation
Plant Reactome R-ZJA-9675508

Part of: Root structure development